Efferocytosis - Afipia carboxydohydrogena
KEGG pathway pcax04148
Organism: Afipia carboxydohydrogena (Prokaryotes > Bacteria > Alphaproteobacteria > Afipia)
Projected from a reference pathway through KEGG orthologs, so not all of it need apply to this organism.
Class: Cellular Processes > Transport and catabolism

Genes:
- AFIC_000725: type III PLP-dependent enzyme [K01581; EC 4.1.1.17]
- petA (AFIC_002393): ubiquinol-cytochrome c reductase iron-sulfur subunit [K00411; EC 7.1.1.8]
